A KEGG organism pathway
Organism: Alosa sapidissima (American shad) (Eukaryotes > Animals > Fishes > other Teleostei)
Genes are placed on KEGG's reference pathway by orthology. The organism may not use every step.

Reaction sequence 1:
(1) Pantothenate => D-4'-Phosphopantothenate. ATP + Pantothenate <=> ADP + D-4'-Phosphopantothenate (R03018, EC 2.7.1.33). Catalysed by type II pantothenate kinase: pank1a (121684755), pank2 (121693189), pank1b (121700140).
(2) D-4'-Phosphopantothenate => (R)-4'-Phosphopantothenoyl-L-cysteine. ATP + D-4'-Phosphopantothenate + L-Cysteine <=> AMP + Diphosphate + (R)-4'-Phosphopantothenoyl-L-cysteine (R04230, EC 6.3.2.51). Catalysed by phosphopantothenate---cysteine ligase (ATP): ppcs (121706752).
(3) (R)-4'-Phosphopantothenoyl-L-cysteine => Pantetheine 4'-phosphate. (R)-4'-Phosphopantothenoyl-L-cysteine <=> Pantetheine 4'-phosphate + CO2 (R03269, EC 4.1.1.36). Catalysed by phosphopantothenoylcysteine decarboxylase: ppcdc (121724024).
(4) Pantetheine 4'-phosphate <=> Dephospho-CoA. ATP + Pantetheine 4'-phosphate <=> Diphosphate + Dephospho-CoA (R03035, EC 2.7.7.3). Catalysed by phosphopantetheine adenylyltransferase / dephospho-CoA kinase: coasy (121699861).
(5) Dephospho-CoA => CoA. ATP + Dephospho-CoA <=> ADP + CoA (R00130, EC 2.7.1.24). Catalysed by dephospho-CoA kinase: dcakd (121699583); phosphopantetheine adenylyltransferase / dephospho-CoA kinase: coasy.

Reaction sequence 2:
(1) Uracil <=> 5,6-Dihydrouracil. 5,6-Dihydrouracil + NADP+ <=> Uracil + NADPH + H+ (R00978, EC 1.3.1.2). Catalysed by dihydropyrimidine dehydrogenase (NADP+): dpydb (121678361).
(2) 5,6-Dihydrouracil => 3-Ureidopropionate. 5,6-Dihydrouracil + H2O <=> 3-Ureidopropionate (R02269, EC 3.5.2.2). Catalysed by dihydropyrimidinase: dpys (121720203).
(3) 3-Ureidopropionate => beta-Alanine. 3-Ureidopropionate + H2O <=> beta-Alanine + CO2 + Ammonia (R00905, EC 3.5.1.6). Catalysed by beta-ureidopropionase: upb1 (121714966).
(4) New starting compound: Thymine => (R)-5,6-Dihydrothymine. (R)-5,6-Dihydrothymine + NADP+ <=> Thymine + NADPH + H+ (R01415, EC 1.3.1.2). Catalysed by dihydropyrimidine dehydrogenase (NADP+): dpydb.
(5) (R)-5,6-Dihydrothymine => (R)-3-Ureidoisobutyrate. (R)-5,6-Dihydrothymine + H2O <=> (R)-3-Ureidoisobutyrate (R03055, EC 3.5.2.2). Catalysed by dihydropyrimidinase: dpys.
(6) (R)-3-Ureidoisobutyrate => (R)-3-Amino-2-methylpropanoate. (R)-3-Ureidoisobutyrate + H2O <=> (R)-3-Amino-2-methylpropanoate + CO2 + Ammonia (R04666, EC 3.5.1.6). Catalysed by beta-ureidopropionase: upb1.

Further reactions:
- L-Valine <=> 3-Methyl-2-oxobutanoic acid. L-Valine + 2-Oxoglutarate <=> 3-Methyl-2-oxobutanoic acid + L-Glutamate (R01214, EC 2.6.1.42). Catalysed by branched-chain amino acid aminotransferase: bcat1 (121697775), bcat2 (121706107).
- L-Aspartate => beta-Alanine. L-Aspartate <=> beta-Alanine + CO2 (R00489, EC 4.1.1.11). Catalysed by sulfinoalanine decarboxylase / aspartate 1-decarboxylase: csad (121712968).
- 3-Aminopropanal => beta-Alanine. 3-Aminopropanal + NAD+ + H2O <=> beta-Alanine + NADH + H+ (R00904, EC 1.2.1.3). Catalysed by aldehyde dehydrogenase (NAD+): 121683955, 121683957, 121690457, aldh16a1 (121704762), aldh3a2b (121709586).
- Pantetheine 4'-phosphate <=> Dephospho-CoA. Dephospho-CoA + H2O <=> Pantetheine 4'-phosphate + AMP (R03036, EC 3.6.1.9). Catalysed by ectonucleotide pyrophosphatase/phosphodiesterase family member 1/3: 121695858, enpp1 (121711785).
- CoA + Apo-[acyl-carrier protein] => Acyl-carrier protein + Adenosine 3',5'-bisphosphate. CoA + Apo-[acyl-carrier protein] <=> Adenosine 3',5'-bisphosphate + Acyl-carrier protein (R01625, EC 2.7.8.-). Catalysed by 4'-phosphopantetheinyl transferase: aasdhppt (121683510).
- Pantetheine => Pantetheine 4'-phosphate. ATP + Pantetheine <=> ADP + Pantetheine 4'-phosphate (R02971, EC 2.7.1.33). Catalysed by type II pantothenate kinase: pank1a, pank2, pank1b.
- N-((R)-Pantothenoyl)-L-cysteine => (R)-4'-Phosphopantothenoyl-L-cysteine. ATP + N-((R)-Pantothenoyl)-L-cysteine <=> ADP + (R)-4'-Phosphopantothenoyl-L-cysteine (R04391, EC 2.7.1.33). Catalysed by type II pantothenate kinase: pank1a, pank2, pank1b.

This pathway is Pantothenate and CoA biosynthesis - Alosa sapidissima (American shad).
KEGG pathway asad00770
Class: Metabolism > Metabolism of cofactors and vitamins

Modules complete in this genome:
- Pyrimidine degradation, uracil => beta-alanine, thymine => 3-aminoisobutanoate (M00046)
- Coenzyme A biosynthesis, pantothenate => CoA (M00120)
